steviol glucoside biosynthesis (rebaudioside A biosynthesis)

Organism: Camellia sinensis
Source: TeaCyc enzyme list, placed on PMN pathways by enzyme name (computationally predicted pathway/genome database)

Identifier: PWY-7071
Pathway class: Diterpenoid Biosynthesis
Evidence in the reference record: computational

Summary (from the reference record of this pathway):
Steviol glucosides are the sweet principles found in Stevia rebaundiana and are worldwide increasingly used as natural, low-calorie sweeteners that substitute for sucrose to counteract growing incidence of obesity and diabetes. Stevioside has been reported to be 300 times sweeter than sucrose [PMID 18556105]. The main steviol glucosides stevioside and rebaudioside A are also thermostable making them suitable for use in cooked foods. Because of the extensive use of steviol glucosides in human health and food these compounds have been thoroughly investigated and found to be neither genotoxic [PMID 19427890] [PMID 18556105] nor carcinogen or toxic in reproduction processes and have been approved for diabetes patients [PMID 22492420] [PMID 18555575] [PMID 14561506]. Steviol glucosides have also been reported to be effective in various in vitro anticancer tests acting as chemopreventive agents for chemical carcinogenesis [PMID 19131254] and offer therapeutic benefits through anti-inflammatory and immunomodulatory actions [PMID 19000919]. The steviol glucosides have been found to be efficient scavengers of reactive oxygen species (ROS) indicating their involvement in the antioxidant defense strategy of plants to thwart oxidative stress [PMID 21043580]. All the glucosidic derivatives of steviol (see steviol biosynthesis) shown in the steviol glucoside biosynthesis (rebaudioside A biosynthesis) have been detected in varying amounts in Stevia rebaundiana [PMID 21417451] [PMID 20102764]. Three out of four UDP glucosyltransferases involved in the steviol glucoside biosynthesis have been isolated from EST collections and shown to regio-selectively glucosylate multiple steps in the pathway [PMID 15610349] [PMID 16667943] [PMID 7646064]. The recombinant UTG85C2 glucosylated the C-13 hydroxyl group catalyzing the conversion of steviol to steviolmonoside [PMID 15610349] and was also capable to act in tandem with an endogenous Arabidopsis enzyme to glucosylate 19-O-β-glucopyranosyl-steviol forming rubusoside [PMID 16786291]. UTG74G1 acted on the C-19-hydroxyl of the C-4 carboxyl group catalyzing the formation of the corresponding glucosyl esters. UTG74G1 exhibited multiple glucosylation activities towards steviol forming 19-O-β-glucopyranosyl-steviol, steviolmonoside resulting in rubusoside synthesis and the glucosylation of steviolbioside producing stevioside [PMID 15610349]. The last characterized UTG, i.e. UTG76G1 was shown to transfer glucose to the C-2' and C-3' of the 13-O-glucose and catalyzed the glucosylation of steviolbioside forming rebaudioside B, and stevioside resulting in the production of rebaudioside A. The remaining fourth, and so far unidentified UGT is thought to be involved in the glucosylation of steviolmonoside producing steviolbioside and rubusoside glucosylation which would form stevioside [PMID 15610349]. The main route from steviol towards rebaudioside A based on the existing biochemical data has been proposed to be steviol to steviolmonoside, steviolbioside, stevioside and finally rebaudioside A. Steviobioside seems to be an common intermediate of two routes leading to rebaudioside A, one via stevioside and the other having rebaudioside B as intermediate [PMID 15610349]. Based on the correlation of transcripts and steviol glucoside accumulation the entry reaction catalyzed by UTG85C2 has been proposed to be the rate-limiting step of the pathway [PMID 21477883].

Reaction steps:
1. steviol + UDP-α-D-glucose => 19-O-β-glucopyranosyl-steviol + UDP + H+ (EC 2.4.1; RXN-13520)
   enzyme: steviol 19-O-UDP glucosyltransferase, encoded by CSS0002568, CSS0012667
2. steviol + UDP-α-D-glucose => steviolmonoside + UDP + H+ (EC 2.4.1; RXN-13511)
   no enzyme is linked to this step in the database
3. steviolmonoside + UDP-α-D-glucose => steviolbioside + UDP + H+ (EC 2.4.1; RXN-13513)
   no enzyme is linked to this step in the database
4. steviolbioside + UDP-α-D-glucose => rebaudioside B + UDP + H+ (EC 2.4.1; RXN-13516)
   no enzyme is linked to this step in the database
5. rebaudioside B + UDP-α-D-glucose => rebaudioside A + UDP + H+ (EC 2.4.1; RXN-13518)
   enzyme: bebaudioside B 19-O-UDP glucosyltransferase, encoded by CSS0002568, CSS0012667
6. steviolmonoside + UDP-α-D-glucose => rubusoside + UDP + H+ (EC 2.4.1; RXN-13512)
   enzyme: steviolmonoside 19-O-UDP glucosyltransferase, encoded by CSS0002568, CSS0012667
   follows step 2
7. 19-O-β-glucopyranosyl-steviol + UDP-α-D-glucose => rubusoside + UDP + H+ (EC 2.4.1; RXN-13521)
   no enzyme is linked to this step in the database
   follows step 1
8. rubusoside + UDP-α-D-glucose => stevioside + UDP + H+ (EC 2.4.1; RXN-13515)
   no enzyme is linked to this step in the database
   follows step 6
9. steviolbioside + UDP-α-D-glucose => stevioside + UDP + H+ (EC 2.4.1; RXN-13514)
   enzyme: steviolbioside 19-O-UDP glucosyltransferase, encoded by CSS0002568, CSS0012667
   follows step 3
10. stevioside + UDP-α-D-glucose => rebaudioside A + UDP + H+ (EC 2.4.1; RXN-13517)
   no enzyme is linked to this step in the database
   follows step 8

Genes (2): CSS0002568, CSS0012667
